Pathway: Teichoic acid biosynthesis - Kaistella jeonii
KEGG pathway cjg00552
Organism: Kaistella jeonii (Prokaryotes > Bacteria > Bacteroidota > Kaistella)
Genes are placed on KEGG's reference pathway by orthology. The organism may not use every step.
Class: Metabolism > Glycan biosynthesis and metabolism

Teichoic acids (TAs) are a class of cell surface glycopolymers found in the cell wall of Gram-positive bacteria. They are anionic polymers consisting of glycerol phosphate (GroP) or ribitol phosphate (RboP) repeat units linked by phosphodiester bonds. There are two types of teichoic acids: wall teichoic acid (WTA), which is attached to peptidoglycan by a disaccharide linkage unit, and lipoteichoic acid (LTA), which is attached to the plasma membrane by the Glc-DAG anchor. The repat units of both WTA and LTA may further be modified by glycosyl residues and/or D-alanine esters, generating structural variations.

Reactions
* di-trans,poly-cis-Undecaprenyl diphosphate => di-trans,poly-cis-Undecaprenyl phosphate. di-trans,poly-cis-Undecaprenyl diphosphate + H2O <=> di-trans,poly-cis-Undecaprenyl phosphate + Orthophosphate (R05627, EC 3.6.1.27). Catalysed by undecaprenyl-diphosphatase: uppP (NCTC13459_00329); undecaprenyl-diphosphatase: NCTC13459_00096.
* UDP-N-acetyl-D-glucosamine + di-trans,poly-cis-Undecaprenyl phosphate => N-Acetyl-alpha-D-glucosaminyl-diphospho-ditrans,octacis-undecaprenol. UDP-N-acetyl-D-glucosamine + di-trans,poly-cis-Undecaprenyl phosphate <=> N-Acetyl-alpha-D-glucosaminyl-diphospho-ditrans,octacis-undecaprenol + UMP (R12859, EC 2.7.8.33). Catalysed by UDP-GlcNAc:undecaprenyl-phosphate/decaprenyl-phosphate GlcNAc-1-phosphate transferase: wecA_1 (NCTC13459_02382).
